# Phytohormone action > jasmonic acid > biosynthesis > oxophytodienoate export protein (JASSY)

Organism: Brassica oleracea
Source: MapMan bin assignment (PLAZA 5.0)

Genes assigned to this bin (3):
- BolC6t39504H
- BolC7t42555H
- BolC8t49852H

Identifier: 11.7.1.5
Parent bin: Phytohormone action > jasmonic acid > biosynthesis
